MapMan bin: Protein homeostasis > ubiquitin-proteasome system > 26S proteasome > 20S core particle > alpha-type components > component alpha type-1
Species: Physcomitrium patens
Database: MapMan bin assignment (PLAZA 5.0)
Identifier: 19.2.5.1.1.1
Parent bin: Protein homeostasis > ubiquitin-proteasome system > 26S proteasome > 20S core particle > alpha-type components

Genes assigned to this bin (4):
LOC112276220, LOC112276305, LOC112284451, LOC112285963
